Pathway: Phosphotransferase system (PTS) - Microbacterium albipurpureum
KEGG pathway malp02060
Organism: Microbacterium albipurpureum (Prokaryotes > Bacteria > Actinomycetota > Microbacterium)
Genes are placed on KEGG's reference pathway by orthology. The organism may not use every step.
Class: Environmental Information Processing > Membrane transport

The phosphoenolpyruvate (PEP)-dependent phosphotransferase system (PTS) is a major mechanism used by bacteria for uptake of carbohydrates, particularly hexoses, hexitols, and disaccharides, where the source of energy is from PEP. The PTS consists of two general components, enzyme I (EI) and histidine phosphocarrier protein (HPr), and of membrane-bound sugar specific permeases (enzymes II). Each enzyme II (EII) complex consists of one or two hydrophobic integral membrane domains (domains C and D) and two hydrophilic domains (domains A and B). EII complexes may exist as distinct proteins or as a single multidomain protein. The PTS catalyzes the uptake of carbohydrates and their conversion into their respective phosphoesters during transport. There are four successive phosphoryl transfers in the PTS. Initial autophosphorylation of EI, using PEP as a substrate, is followed by transfer of the phosphoryl group from EI to HPr. EIIA catalyzes the self-phosphoryl transfer from HPr after which the phosphoryl group is transferred to histidine or cysteine residues of EIIB. The sugar is transported through the membrane-bound EIIC and is phosphorylated by the appropriate sugar-specific EIIB.

Interactions and regulation (reference wiring, genes placed by orthology)
* ptsP activates QSU92_14040 [ptsH] by phosphorylation.
* QSU92_14040 [ptsH] activates QSU92_14045 [celA] and QSU92_14025 [cmtB]/QSU92_14030 [mtlA] by phosphorylation.
* QSU92_14025 [cmtB]/QSU92_14030 [mtlA] is linked to D-Mannitol 1-phosphate (relation type not given).
* QSU92_14045 [celA] is linked to N,N'-Diacetylchitobiose 6'-phosphate/6-Phospho-beta-D-glucosyl-(1,4)-D-glucose (relation type not given).
* QSU92_14040 [ptsH] activates QSU92_00805 [fruA] by phosphorylation.
* QSU92_00810 [fruK] is linked to beta-D-Fructose 1,6-bisphosphate (relation type not given).
* Mannitol is linked to QSU92_14025 [cmtB]/QSU92_14030 [mtlA] (relation type not given).
* Cellobiose/Chitobiose is linked to QSU92_14045 [celA] (relation type not given).

Genes
* ptsP (QSU92_14035): (GenBank) phosphoenolpyruvate--protein phosphotransferase [K08483; EC 2.7.3.9]
* QSU92_14040: HPr family phosphocarrier protein [K02784]
* QSU92_14025: PTS sugar transporter subunit IIA [K02798; EC 2.7.1.197]
* QSU92_14030: PTS mannitol transporter subunit IICB [K02800; EC 2.7.1.197]
* QSU92_14045: PTS sugar transporter [K02760; EC 2.7.1.196, 2.7.1.205]
* QSU92_00805: fructose-specific PTS transporter subunit EIIC [K02770; EC 2.7.1.202]
* QSU92_00810: hexose kinase [K00882; EC 2.7.1.56]
